# Vang03g10630 targets

Organism: Vigna angularis
Source: PlantRegMap
Method: promoter motif matches that lie in conserved elements or pass the FunTFBS conservation filter

Targets with a functional binding site (FunTFBS) (54):
Vang08g00590, Vang07g07000, Vang08g04440, Vang0776s00010, Vang11g11430, Vang05g00580, Vang0045ss01530, Vang03g09900, Vang0021ss01850, Vang07g05580, Vang02g08480, Vang0304s00220, Vang11g02920, Vang05g05570, Vang03g15850, Vang01g04960, Vang02g06890, Vang02g07900, Vang01g05260, Vang0022ss04140, Vang03g11620, Vang05g08150, Vang08g02060, Vang07g07280, Vang0483s00010,
Vang0295s00130, Vang0069ss00350, Vang10g04150, Vang0022ss04480, Vang0070s00240, Vang0221s00260, Vang10g03200, Vang09g02620, Vang04g01000, Vang03g05850, Vang0002ss00660, Vang0126s00150, Vang11g15850, Vang06g14640, Vang0182s00100, Vang08g01270, Vang0182s00660, Vang06g05010, Vang0029ss00800, Vang03g17880, Vang10g04320, Vang02g07100, Vang11g09060, Vang11g11310, Vang06g25810,
Vang05g09030, Vang0038s00680, Vang01g11820, Vang02g08040

Targets with a motif in a conserved element (338):
Vang0066ss00180, Vang08g02840, Vang09g08730, Vang04g09350, Vang04g09030, Vang07g04210, Vang0538s00050, Vang09g03090, Vang06g08080, Vang10g07130, Vang06g13230, Vang04g14430, Vang0378s00170, Vang0032ss01740, Vang08g05840, Vang0069ss00560, Vang07g01410, Vang08g00350, Vang0026ss00290, Vang11g03100, Vang07g03400, Vang05g05560, Vang0010ss02770, Vang0057ss01870, Vang0665s00010,
Vang02g15720, Vang06g14120, Vang04g02250, Vang01g06790, Vang04g02110, Vang03g05380, Vang09g00020, Vang04g10470, Vang01g12990, Vang06g14610, Vang06g13420, Vang05g07130, Vang0022ss03130, Vang09g05350, Vang01g05160, Vang0363s00150, Vang02g05040, Vang0041ss00850, Vang03g07650, Vang03g01410, Vang11g02030, Vang05g09670, Vang09g06500, Vang03g02750, Vang0771s00010,
Vang06g13830, Vang03g00550, Vang0027ss00780, Vang04g09560, Vang0066ss00290, Vang0010ss01320, Vang0789s00040, Vang0032ss00460, Vang0278s00010, Vang03g17510, Vang0069ss01180, Vang06g10270, Vang02g14770, Vang02g10960, Vang07g02690, Vang0069ss00700, Vang05g04040, Vang03g06010, Vang11g16070, Vang0076s00280, Vang07g04540, Vang11g10390, Vang01g01100, Vang01g11940, Vang09g00760,
Vang0069ss01040, Vang07g04220, Vang08g00020, Vang01g15440, Vang0045ss00760, Vang08g04770, Vang03g07030, Vang01g13320, Vang06g07090, Vang05g03120, Vang0022ss00460, Vang0370s00210, Vang01g03530, Vang0057ss02230, Vang07g01510, Vang11g17800, Vang02g04680, Vang1000s00010, Vang05g02780, Vang03g00280, Vang01g01550, Vang0109s00170, Vang0069ss00370, Vang06g14260, Vang11g10410,
Vang0204s00220, Vang0065s00030, Vang11g12430, Vang02g00300, Vang0084s00360, Vang09g03720, Vang01g10660, Vang03g06400, Vang0678s00030, Vang06g15200, Vang0449s00030, Vang0071ss00850, Vang10g01860, Vang02g00550, Vang11g01600, Vang06g07830, Vang0995s00030, Vang06g18140, Vang0010ss00760, Vang11g14640, Vang04g12840, Vang06g21250, Vang0557s00010, Vang05g04840, Vang0549s00050,
Vang0010ss02240, Vang0238s00240, Vang02g01840, Vang0599s00040, Vang0010ss00010, Vang0174s00190, Vang0807s00010, Vang06g12660, Vang0562s00070, Vang0021ss02510, Vang0021ss02710, Vang0268s00350, Vang05g03220, Vang03g09480, Vang11g17650, Vang07g01180, Vang0121s00020, Vang08g06610, Vang06g01810, Vang05g00010, Vang0052ss00220, Vang0010ss00750, Vang06g04710, Vang0692s00060, Vang08g03490,
Vang0002ss01440, Vang09g06230, Vang07g07670, Vang0221s00140, Vang0346s00090, Vang0626s00040, Vang11g09630, Vang03g06960, Vang06g13410, Vang0010ss02300, Vang03g02130, Vang04g08800, Vang11g10620, Vang0897s00070, Vang0087s00250, Vang03g04490, Vang0033ss01240, Vang01g14580, Vang11g05040, Vang01g01380, Vang03g03840, Vang0069ss00180, Vang04g00350, Vang10g01160, Vang07g06810,
Vang0022ss03680, Vang0033ss00980, Vang1384s00010, Vang0197s00150, Vang0378s00150, Vang01g08720, Vang0084s00100, Vang0021ss00200, Vang07g04580, Vang09g00110, Vang09g00350, Vang11g06850, Vang03g04520, Vang06g15020, Vang03g01800, Vang0454s00040, Vang02g07210, Vang03g00240, Vang11g14680, Vang0463s00060, Vang0082s00430, Vang0004ss00170, Vang11g11230, Vang0084s00040, Vang0537s00070,
Vang0038s00670, Vang11g12550, Vang0064ss00020, Vang11g10070, Vang01g02660, Vang05g09680, Vang06g15700, Vang03g04130, Vang0066ss00150, Vang03g10900, Vang0029ss00320, Vang06g11800, Vang01g12510, Vang07g01220, Vang03g17550, Vang06g08860, Vang0022ss04420, Vang11g03820, Vang05g05460, Vang0174s00370, Vang0733s00020, Vang04g01940, Vang06g17490, Vang0029ss00290, Vang08g03200,
Vang04g00920, Vang06g16260, Vang11g14110, Vang09g07130, Vang07g07880, Vang11g13440, Vang01g16890, Vang0010ss03200, Vang06g05350, Vang0022ss02490, Vang08g00820, Vang01g06000, Vang0013ss00130, Vang0057s00280, Vang0057ss00200, Vang0907s00020, Vang06g14470, Vang01g04680, Vang0005s01890, Vang0063ss01080, Vang03g09990, Vang11g09010, Vang04g17020, Vang06g18250, Vang06g08000,
Vang07g00030, Vang01g05900, Vang0678s00040, Vang0010ss01700, Vang09g02470, Vang0134s00110, Vang03g04070, Vang0121s00660, Vang0069ss00250, Vang06g25610, Vang02g11430, Vang04g07870, Vang0033ss01730, Vang09g07350, Vang11g04700, Vang11g12080, Vang0961s00020, Vang0045ss00560, Vang02g04040, Vang06g17280, Vang11g13610, Vang11g01830, Vang0063ss00560, Vang05g00720, Vang0021ss01700,
Vang02g09000, Vang06g18120, Vang0057ss02050, Vang0005s01530, Vang06g18710, Vang0029ss00050, Vang0057s00570, Vang0033ss00310, Vang0145s00620, Vang0057ss00910, Vang01g01340, Vang07g01120, Vang0039ss01290, Vang0004ss00560, Vang0039ss00440, Vang06g06250, Vang06g18070, Vang06g24720, Vang09g09010, Vang05g00830, Vang11g03110, Vang0182s00460, Vang04g17690, Vang03g12960, Vang0065s00600,
Vang01g00140, Vang10g01500, Vang01g06770, Vang04g17270, Vang0308s00020, Vang11g00390, Vang03g14370, Vang06g20680, Vang0069ss00920, Vang01g05620, Vang0145s00760, Vang01g08620, Vang0002ss00040, Vang06g14800, Vang06g21080, Vang11g18860, Vang06g15250, Vang06g07940, Vang0126s00090, Vang06g14860, Vang02g01520, Vang11g10120, Vang03g12740, Vang0039ss00780, Vang0182s00080,
Vang0057ss01630, Vang07g00380, Vang11g10360, Vang0022ss04860, Vang06g10750, Vang0010ss02400, Vang06g16210, Vang0255s00010, Vang0051s00530, Vang02g08100, Vang0145s00530, Vang0004ss00120, Vang07g04010
